Organism: Seonamhaeicola S2-3, genome GCF_001971785.1 (Bacteroidota); 12 of 21 orthologous groups of one pathway present.

- SUI1, Translation initiation factor 1 (eIF-1/SUI1) (COG0023): BWZ22_RS14220 (WP_076701138.1, 109 aa)
- TufA, Translation elongation factor EF-Tu, a GTPase (COG0050): BWZ22_RS01890 (WP_076697657.1, 395 aa)
- Pth, Peptidyl-tRNA hydrolase (COG0193; EC 3.1.1.29): BWZ22_RS05975 (WP_076698644.1, 211 aa)
- PrfA, Protein chain release factor RF1 (COG0216): BWZ22_RS02350 (WP_076697750.1, 358 aa)
- Efp, Translation elongation factor P (EF-P)/translation initiation factor 5A (eIF-5A) (COG0231): BWZ22_RS14590 (WP_076701303.1, 188 aa)
- Tsf, Translation elongation factor EF-Ts (COG0264): BWZ22_RS08110 (WP_076699220.1, 324 aa)
- InfC, Translation initiation factor IF-3 (COG0290): BWZ22_RS00670 (WP_232225251.1, 165 aa)
- InfA, Translation initiation factor IF-1 (COG0361): BWZ22_RS03485 (WP_007094967.1, 71 aa)
- FusA, Translation elongation factor EF-G, a GTPase (COG0480): BWZ22_RS03600 (WP_076698045.1, 708 aa), BWZ22_RS14450 (WP_076701242.1, 702 aa)
- InfB, Translation initiation factor IF-2, a GTPase (COG0532): BWZ22_RS08250 (WP_076699258.1, 918 aa)
- PrfB, Protein chain release factor PrfB (COG1186): BWZ22_RS05205 (WP_076698449.1, 135 aa), BWZ22_RS14995 (WP_157607990.1, 369 aa)
- PrfC, Peptide chain release factor RF-3 (COG4108): BWZ22_RS01830 (WP_076697646.1, 529 aa)
Not found in this genome: SUI2 (COG1093), GCD2 (COG1184), eRF1 (COG1503), GCD7 (COG1601), TIF6 (COG1976), EFB1 (COG2092), SelB (COG3276), TEF1 (COG5256), GCD11 (COG5257)

Pathway or system: Translation factors.
